MapMan bin: Vesicle trafficking > endocytic trafficking > Retromer-mediated protein recycling > Retromer complex > component VPS35
Species: Tripterygium wilfordii
Database: MapMan bin assignment (PLAZA 5.0)
Identifier: 22.4.2.1.1
Parent bin: Vesicle trafficking > endocytic trafficking > Retromer-mediated protein recycling > Retromer complex

Genes assigned to this bin (3):
- TWI73G0268
- TWI56G0516
- TWI09G1520
